# Protein homeostasis > ubiquitin-proteasome system > 26S proteasome > 19S regulatory particle > non-ATPase components > regulatory component RPN8

Organism: Selaginella moellendorffii
Source: MapMan bin assignment (PLAZA 5.0)

Genes assigned to this bin (1):
- SMO141G0297

Identifier: 19.2.5.2.2.7
Parent bin: Protein homeostasis > ubiquitin-proteasome system > 26S proteasome > 19S regulatory particle > non-ATPase components
